Protein biosynthesis > ribosome biogenesis > small ribosomal subunit (SSU) > SSU proteome > component eS25
Manihot esculenta, MapMan bin assignment (MapMan store resource 540)

Identifier: 17.1.3.1.27
Parent bin: Protein biosynthesis > ribosome biogenesis > small ribosomal subunit (SSU) > SSU proteome

Genes assigned to this bin (4):
LOC110613665, LOC110619429, LOC110625441, LOC110625985
